Carbon fixation in photosynthetic organisms - Blattabacterium Cpu (Cryptocercus punctulatus)
KEGG pathway bcp00710
Organism: Blattabacterium Cpu (Cryptocercus punctulatus) (Prokaryotes > Bacteria > Bacteroidota > Blattabacterium)
Genes are placed on KEGG's reference pathway by orthology. The organism may not use every step.
Class: Metabolism > Energy metabolism

Reductive pentose phosphate cycle (Calvin cycle) (module M00165, partly present):
(1) CO2 + D-Ribulose 1,5-bisphosphate => 3-Phospho-D-glycerate. Reaction R00024. No gene is listed for this step.
(2) 3-Phospho-D-glycerate => 3-Phospho-D-glyceroyl phosphate. ATP + 3-Phospho-D-glycerate <=> ADP + 3-Phospho-D-glyceroyl phosphate (R01512, EC 2.7.2.3). Catalysed by phosphoglycerate kinase: pgk (BLBCPU_276).
(3) 3-Phospho-D-glyceroyl phosphate => D-Glyceraldehyde 3-phosphate. D-Glyceraldehyde 3-phosphate + Orthophosphate + NAD+ <=> 3-Phospho-D-glyceroyl phosphate + NADH + H+ (R01061, EC 1.2.1.12). Catalysed by glyceraldehyde 3-phosphate dehydrogenase (phosphorylating): gapA (BLBCPU_042).
(4) D-Glyceraldehyde 3-phosphate <=> Glycerone phosphate (R01015, EC 5.3.1.1). Catalysed by triosephosphate isomerase (TIM): tpiA (BLBCPU_096).
(5) D-Glyceraldehyde 3-phosphate + Glycerone phosphate => D-Fructose 1,6-bisphosphate. D-Fructose 1,6-bisphosphate <=> Glycerone phosphate + D-Glyceraldehyde 3-phosphate (R01068, EC 4.1.2.13). Catalysed by fructose-bisphosphate aldolase, class II: fba (BLBCPU_445).
(6) D-Fructose 1,6-bisphosphate => D-Fructose 6-phosphate. D-Fructose 1,6-bisphosphate + H2O <=> D-Fructose 6-phosphate + Orthophosphate (R00762, EC 3.1.3.11). Catalysed by fructose-1,6-bisphosphatase I: fbp (BLBCPU_477).
(7) D-Fructose 6-phosphate + D-Glyceraldehyde 3-phosphate <=> D-Erythrose 4-phosphate + D-Xylulose 5-phosphate (R01067, EC 2.2.1.1). Catalysed by transketolase: tktB (BLBCPU_380), tktA (BLBCPU_381).
(8) D-Erythrose 4-phosphate + Glycerone phosphate => Sedoheptulose 1,7-bisphosphate. Sedoheptulose 1,7-bisphosphate <=> Glycerone phosphate + D-Erythrose 4-phosphate (R01829, EC 4.1.2.13). Catalysed by fructose-bisphosphate aldolase, class II: fba.
(9) From the product of step 7: D-Erythrose 4-phosphate + D-Fructose 6-phosphate => Sedoheptulose 7-phosphate + D-Glyceraldehyde 3-phosphate. Sedoheptulose 7-phosphate + D-Glyceraldehyde 3-phosphate <=> D-Erythrose 4-phosphate + D-Fructose 6-phosphate (R08575, EC 2.2.1.2). Catalysed by transaldolase: fsa (BLBCPU_204).
(10) From the product of step 8: Sedoheptulose 1,7-bisphosphate => Sedoheptulose 7-phosphate. Reaction R01845. No gene is listed for this step.
(11) Sedoheptulose 7-phosphate + D-Glyceraldehyde 3-phosphate <=> D-Ribose 5-phosphate + D-Xylulose 5-phosphate (R01641, EC 2.2.1.1). Catalysed by transketolase: tktB, tktA.
(12) D-Ribose 5-phosphate <=> D-Ribulose 5-phosphate (R01056, EC 5.3.1.6). Catalysed by ribose 5-phosphate isomerase B: rpiB (BLBCPU_277).
(13) From the product of step 11: D-Xylulose 5-phosphate => D-Ribulose 5-phosphate. D-Ribulose 5-phosphate <=> D-Xylulose 5-phosphate (R01529, EC 5.1.3.1). Catalysed by ribulose-phosphate 3-epimerase: rpe (BLBCPU_327).
(14) D-Ribulose 5-phosphate => D-Ribulose 1,5-bisphosphate. Reaction R01523. No gene is listed for this step.

Further reactions:
  Oxaloacetate => (S)-Malate. (S)-Malate + NAD+ <=> Oxaloacetate + NADH + H+ (R00342, EC 1.1.1.37). Catalysed by malate dehydrogenase: mdh (BLBCPU_576).
  Oxaloacetate => Phosphoenolpyruvate. ATP + Oxaloacetate <=> ADP + Phosphoenolpyruvate + CO2 (R00341, EC 4.1.1.49). Catalysed by phosphoenolpyruvate carboxykinase (ATP): pckA (BLBCPU_069).
  (S)-Malate <=> Pyruvate + CO2. (S)-Malate + NADP+ <=> Pyruvate + CO2 + NADPH + H+ (R00216, EC 1.1.1.40). Catalysed by malate dehydrogenase (oxaloacetate-decarboxylating)(NADP+): maeB (BLBCPU_388).
